# Protein biosynthesis > ribosome biogenesis > large ribosomal subunit (LSU) > LSU proteome > component RPL8

Organism: Carpinus fangiana
Source: MapMan bin assignment (PLAZA 5.0)

Genes assigned to this bin (4):
Cfa006962 Cfa014474 Cfa017612 Cfa023388

Identifier: 17.1.2.1.7
Parent bin: Protein biosynthesis > ribosome biogenesis > large ribosomal subunit (LSU) > LSU proteome
